N-acetylneuraminate degradation in Aliiruegeria lutimaris

Class: Amino-sugar metabolism. Proteins placed by automatic annotation (unreviewed entries).

Sub-pathway: D-fructose 6-phosphate from N-acetylneuraminate
Step 3 of 5: N-acylglucosamine-6-phosphate 2-epimerase (EC 5.1.3.9). Genes: SAMN04488026_1008114 (A0A1G8PA39)
  an N-acyl-D-glucosamine 6-phosphate = an N-acyl-D-mannosamine 6-phosphate [RHEA:23932]
